RNA polymerase - Barrientosiimonas endolithica
KEGG pathway bei03020
Organism: Barrientosiimonas endolithica (Prokaryotes > Bacteria > Actinomycetota > Barrientosiimonas)
Projected from a reference pathway through KEGG orthologs, so not all of it need apply to this organism.
Class: Genetic Information Processing > Transcription

Genes:
  rpoB (GCM100_05960): DNA-directed RNA polymerase subunit beta [K03043; EC 2.7.7.6]
  rpoC (GCM100_05970): DNA-directed RNA polymerase subunit beta' [K03046; EC 2.7.7.6]
  rpoA (GCM100_06510): DNA-directed RNA polymerase subunit alpha [K03040; EC 2.7.7.6]
  rpoZ (GCM100_19290): DNA-directed RNA polymerase subunit omega [K03060; EC 2.7.7.6]
